A KEGG organism pathway
Organism: Nematolebias whitei (Rio pearlfish) (Eukaryotes > Animals > Fishes > other Teleostei)
Projected from a reference pathway through KEGG orthologs, so not all of it need apply to this organism.

Reaction sequence 1 (genes listed for only part of it):
Step 1: D-Galactose <=> alpha-D-Galactose (R10619, EC 5.1.3.3). Catalysed by aldose 1-epimerase: 119407710, galm (119414033).
Step 2: alpha-D-Galactose => alpha-D-Galactose 1-phosphate. Reaction R01092. No gene is listed for this step.
Step 3: alpha-D-Galactose 1-phosphate + UDP-glucose <=> UDP-alpha-D-galactose + D-Glucose 1-phosphate. UDP-glucose + alpha-D-Galactose 1-phosphate <=> D-Glucose 1-phosphate + UDP-alpha-D-galactose (R00955, EC 2.7.7.12). Catalysed by UDPglucose--hexose-1-phosphate uridylyltransferase: galt (119424572).
Step 4: UDP-alpha-D-galactose <=> UDP-glucose. UDP-glucose <=> UDP-alpha-D-galactose (R00291, EC 5.1.3.2). Catalysed by UDP-glucose 4-epimerase: gale (119427895).

Further reactions:
- D-Galactose <=> Galactitol. D-Galactose + NADH + H+ <=> Galactitol + NAD+ (R01093, EC 1.1.1.21). Catalysed by aldehyde reductase: 119428179.
- D-Tagatose 6-phosphate <=> D-Tagatose 1,6-bisphosphate. D-Tagatose 6-phosphate + ATP <=> D-Tagatose 1,6-bisphosphate + ADP (R03236, EC 2.7.1.11). Catalysed by 6-phosphofructokinase 1: pfkmb (119412568), 119415257, pfkma (119416994), pfkla (119419576).
- D-Tagatose 6-phosphate <=> D-Tagatose 1,6-bisphosphate. CTP + D-Tagatose 6-phosphate <=> CDP + D-Tagatose 1,6-bisphosphate (R03237, EC 2.7.1.11). Catalysed by 6-phosphofructokinase 1: pfkmb, 119415257, pfkma, pfkla.
- D-Tagatose 6-phosphate <=> D-Tagatose 1,6-bisphosphate. UTP + D-Tagatose 6-phosphate <=> UDP + D-Tagatose 1,6-bisphosphate (R03238, EC 2.7.1.11). Catalysed by 6-phosphofructokinase 1: pfkmb, 119415257, pfkma, pfkla.
- D-Tagatose 6-phosphate <=> D-Tagatose 1,6-bisphosphate. ITP + D-Tagatose 6-phosphate <=> IDP + D-Tagatose 1,6-bisphosphate (R03239, EC 2.7.1.11). Catalysed by 6-phosphofructokinase 1: pfkmb, 119415257, pfkma, pfkla.
- D-Galactose <=> Galactitol. D-Galactose + NADPH + H+ <=> Galactitol + NADP+ (R01095, EC 1.1.1.21). Catalysed by aldehyde reductase: 119428179.
- UDP-alpha-D-galactose => Lactose. UDP-alpha-D-galactose + D-Glucose <=> UDP + Lactose (R00503, EC 2.4.1.22). Catalysed by beta-1,4-galactosyltransferase 1: b4galt1l (119408817), 119426702; beta-1,4-galactosyltransferase 2: b4galt2 (119415178).
- Lactose => alpha-D-Glucose + D-Galactose. Lactose + H2O <=> alpha-D-Glucose + D-Galactose (R01678, EC 3.2.1.108, 3.2.1.23). Catalysed by lactase-phlorizin hydrolase: 119418815; beta-galactosidase: 119407489.
- alpha-D-Glucose <=> alpha-D-Glucose 6-phosphate. ATP + alpha-D-Glucose <=> ADP + alpha-D-Glucose 6-phosphate (R01786, EC 2.7.1.1, 2.7.1.2). Catalysed by hexokinase: 119414075, 119420390, 119422610, 119423193, 119425956; glucokinase: gck (119413856).
- alpha-D-Glucose 6-phosphate <=> alpha-D-Glucose. alpha-D-Glucose 6-phosphate + H2O <=> alpha-D-Glucose + Orthophosphate (R01788, EC 3.1.3.9). Catalysed by glucose-6-phosphatase: 119419131, g6pc3 (119423796), g6pc1a.2 (119424092), g6pc1a.1 (119424093).
- alpha-D-Galactosyl-(1->3)-1D-myo-inositol <=> D-Galactose + myo-Inositol. alpha-D-Galactosyl-(1->3)-1D-myo-inositol + H2O <=> myo-Inositol + D-Galactose (R01194, EC 3.2.1.22). Catalysed by alpha-galactosidase: gla (119408854).
- Raffinose => Sucrose. Raffinose + H2O <=> D-Galactose + Sucrose (R01103, EC 3.2.1.22). Catalysed by alpha-galactosidase: gla.
- Sucrose => D-Glucose + D-Fructose. Sucrose + H2O <=> D-Fructose + D-Glucose (R00801, EC 3.2.1.20). Catalysed by maltase-glucoamylase: 119408483, 119411546; lysosomal alpha-glucosidase: gaa (119420974), gaa2 (119422961).
- Melibiose => D-Galactose + D-Glucose. Melibiose + H2O <=> D-Galactose + D-Glucose (R01101, EC 3.2.1.22). Catalysed by alpha-galactosidase: gla.
- Stachyose => D-Galactose + Raffinose. Stachyose + H2O <=> Raffinose + D-Galactose (R03634, EC 3.2.1.22). Catalysed by alpha-galactosidase: gla.
- D-Gal alpha 1->6D-Gal alpha 1->6D-Glucose => Melibiose + D-Galactose. D-Gal alpha 1->6D-Gal alpha 1->6D-Glucose + H2O <=> D-Galactose + Melibiose (R05549, EC 3.2.1.22). Catalysed by alpha-galactosidase: gla.
- D-Glucose 1-phosphate <=> UDP-glucose. UTP + D-Glucose 1-phosphate <=> Diphosphate + UDP-glucose (R00289, EC 2.7.7.9). Catalysed by UTP--glucose-1-phosphate uridylyltransferase: ugp2b (119414092), 119422617.
- D-Glucose 1-phosphate <=> alpha-D-Glucose 6-phosphate (R00959, EC 5.4.2.2). Catalysed by phosphoglucomutase: pgm1 (119407709), 119414495; phosphoglucomutase / phosphopentomutase: pgm2 (119408123).
- 3-beta-D-Galactosyl-sn-glycerol <=> Glycerol + D-Galactose. 3-beta-D-Galactosyl-sn-glycerol + H2O <=> D-Galactose + Glycerol (R01104, EC 3.2.1.22). Catalysed by alpha-galactosidase: gla.
- Epimelibiose <=> D-Mannose + D-Galactose. Epimelibiose + H2O <=> D-Mannose + D-Galactose (R01329, EC 3.2.1.22). Catalysed by alpha-galactosidase: gla.
- Melibiitol <=> D-Sorbitol + D-Galactose. Melibiitol + H2O <=> D-Sorbitol + D-Galactose (R02926, EC 3.2.1.22). Catalysed by alpha-galactosidase: gla.

The pathway described above: Galactose metabolism - Nematolebias whitei (Rio pearlfish)
KEGG pathway nwh00052
Class: Metabolism > Carbohydrate metabolism
